# Secondary metabolism > phenolics > flavonoid biosynthesis > flavones > type-II flavone synthase

Organism: Pisum sativum
Source: MapMan bin assignment (PLAZA 5.0)

Genes assigned to this bin (1):
- Psat7g220160

Identifier: 9.2.2.4.2
Parent bin: Secondary metabolism > phenolics > flavonoid biosynthesis > flavones
